EMBL GEMs Starkeya novella DSM 506: NAD Metabolism
Organism: Starkeya novella DSM 506
5 reactions and 4 genes.
The model file names no subsystems; reactions are grouped by the subsystem or pathway that their identifiers have in BiGG, VMH, KEGG or MetaCyc, so a group may be only a fragment of its pathway.

1. Nicotinate-mononucleotide adenylyltransferase, EC 6.3.5.1
   ATP + Deamino-NAD+ + L-Glutamine + H2O → AMP + L-Glutamate + H+ + NAD+ + Diphosphate  (cytosol)
   Genes: WP_013165741.1 or WP_013168512.1

2. Nicotinamide ribonucleotide phosphohydrolase, EC 3.1.3.5
   H2O + NMN → Phosphate + N Ribosylnicotinamide C11H15N2O5  (cytosol)
   Genes: WP_013165797.1 or WP_013167767.1

3. Purine nucleoside phosphorylase, EC 2.4.2.1
   Phosphate + N Ribosylnicotinamide C11H15N2O5 ⇌ H+ + Nicotinamide + Alpha-D-Ribose 1-phosphate  (cytosol)

4. Nicotinate D-ribonucleotide synthase (ATP), EC 2.7.1.173
   ATP + Nicotinate D-ribonucleoside → ADP + H+ + Nicotinate D-ribonucleotide  (cytosol)
   Genes: WP_013165797.1 or WP_013167767.1

5. 5'-nucleotidase, EC 3.1.3.5
   H2O + Nicotinate D-ribonucleotide → Phosphate + Nicotinate D-ribonucleoside  (cytosol)